A KEGG organism pathway
Organism: Caldicellulosiruptor saccharolyticus (Prokaryotes > Bacteria > other Bacillota > Caldicellulosiruptor)
The steps and any description are KEGG's general ones. This genome's genes are matched to them by orthology.

[Genes]
Csac_1891: hydroxymethylbutenyl pyrophosphate reductase [K02945]
Csac_1401: RNA binding S1 domain protein [K02945]
Csac_2652: RNA binding S1 domain protein [K02945]
Csac_2359: ribosomal protein S2 [K02967]
Csac_2281: ribosomal protein S3 [K02982]
Csac_2260: ribosomal protein S4 [K02986]
Csac_2270: ribosomal protein S5 [K02988]
Csac_1335: ribosomal protein S6 [K02990]
Csac_0956: ribosomal protein S7 [K02992]
Csac_2273: ribosomal protein S8 [K02994]
Csac_1343: ribosomal protein S9 [K02996]
Csac_2288: ribosomal protein S10 [K02946]
Csac_2261: ribosomal protein S11 [K02948]
Csac_0955: ribosomal protein S12 [K02950]
Csac_2262: ribosomal protein S13 [K02952]
Csac_2274: ribosomal protein S14 [K02954]
Csac_2065: ribosomal protein S15 [K02956]
Csac_2157: ribosomal protein S16 [K02959]
Csac_2278: ribosomal protein S17 [K02961]
Csac_1337: ribosomal protein S18 [K02963]
Csac_2283: ribosomal protein S19 [K02965]
Csac_1026: ribosomal protein S20 [K02968]
Csac_1833: ribosomal protein S21 [K02970]
Csac_2206: ribosomal protein L1 [K02863]
Csac_2284: ribosomal protein L2 [K02886]
Csac_2287: ribosomal protein L3 [K02906]
Csac_2286: ribosomal protein L4/L1e [K02926]
Csac_2275: ribosomal protein L5 [K02931]
Csac_2272: ribosomal protein L6 [K02933]
Csac_2204: ribosomal protein L7/L12 [K02935]
Csac_1465: ribosomal protein L9 [K02939]
Csac_2205: ribosomal protein L10 [K02864]
Csac_2207: ribosomal protein L11 [K02867]
Csac_1342: ribosomal protein L13 [K02871]
Csac_2277: ribosomal protein L14 [K02874]
Csac_2269: ribosomal protein L15 [K02876]
Csac_2280: ribosomal protein L16 [K02878]
Csac_2258: ribosomal protein L17 [K02879]
Csac_2271: ribosomal protein L18 [K02881]
Csac_2153: ribosomal protein L19 [K02884]
Csac_1771: ribosomal protein L20 [K02887]
Csac_1568: ribosomal protein L21 [K02888]
Csac_2282: ribosomal protein L22 [K02890]
Csac_2285: Ribosomal protein L25/L23 [K02892]
Csac_2276: ribosomal protein L24 [K02895]
Csac_1812: ribosomal 5S rRNA E-loop binding protein Ctc/L25/TL5 [K02897]
Csac_1570: ribosomal protein L27 [K02899]
Csac_1230: ribosomal protein L28 [K02902]
Csac_2279: ribosomal protein L29 [K02904]
Csac_1520: ribosomal protein L31 [K02909]
Csac_1824: ribosomal protein L32 [K02911]
Csac_2210: ribosomal protein L33 [K02913]
Csac_2776: ribosomal protein L34 [K02914]
Csac_1770: ribosomal protein L35 [K02916]
Csac_2263: ribosomal protein L36 [K02919]
Csac_0954: ribosomal protein L7Ae/L30e/S12e/Gadd45 [K07590]
Csac_R0001: 16S ribosomal RNA [K01977]
Csac_R0007: 16S ribosomal RNA [K01977]
Csac_R0049: 16S ribosomal RNA [K01977]
Csac_R0004: 23S ribosomal RNA [K01980]
Csac_R0046: 23S ribosomal RNA [K01980]
Csac_R0008: 23S ribosomal RNA [K01980]
Csac_R0045: 5S ribosomal RNA [K01985]
Csac_R0009: 5S ribosomal RNA [K01985]
Csac_R0005: 5S ribosomal RNA [K01985]

The pathway described above: Ribosome - Caldicellulosiruptor saccharolyticus
KEGG pathway csc03010
Class: Genetic Information Processing > Translation
